Clusters of the STRING functional association network
Organism: Anopheles epiroticus

Glutamine family amino acid metabolic process, and Electron transport from NADPH to Ferredoxin: A0A182NZP1 (Uncharacterized protein); A0A182P2P6 (Uncharacterized protein); A0A182P2P7 (Proline dehydrogenase); A0A182P4C8 (Uncharacterized protein); A0A182P5S6 (Uncharacterized protein); A0A182P967 (Delta-1-pyrroline-5-carboxylate synthase); A0A182PA28 (Glutamine synthetase); A0A182PBC3 (Pyrroline-5-carboxylate reductase); A0A182PBG1 (Glycine cleavage system P protein); A0A182PCW4 (ANK_REP_REGION domain-containing protein); A0A182PDI9 (Uncharacterized protein); A0A182PE12 (Uncharacterized protein); A0A182PE39 (2Fe-2S ferredoxin-type domain-containing protein); A0A182PEL4 (Pyrroline-5-carboxylate reductase); A0A182PEQ5 (Glutamine amidotransferase type-2 domain-containing protein); A0A182PG78 (Delta-1-pyrroline-5-carboxylate dehydrogenase); A0A182PIW5 (2Fe-2S ferredoxin-type domain-containing protein); A0A182PNH5 (Glutamine synthetase); A0A182PNT7 (Uncharacterized protein); A0A182PR60 (Aminomethyltransferase); A0A182PRX5 (Glycine cleavage system H protein); A0A182PSR1 (Glutamate dehydrogenase); A0A182PTR5 (Uncharacterized protein); A0A182PVJ2 (NADPH:adrenodoxin oxidoreductase, mitochondrial)
Electron transport from NADPH to Ferredoxin, and Glutamate metabolic process: A0A182P4C8 (Uncharacterized protein); A0A182PA28 (Glutamine synthetase); A0A182PBG1 (Glycine cleavage system P protein); A0A182PCW4 (ANK_REP_REGION domain-containing protein); A0A182PE39 (2Fe-2S ferredoxin-type domain-containing protein); A0A182PEQ5 (Glutamine amidotransferase type-2 domain-containing protein); A0A182PIW5 (2Fe-2S ferredoxin-type domain-containing protein); A0A182PNH5 (Glutamine synthetase); A0A182PR60 (Aminomethyltransferase); A0A182PRX5 (Glycine cleavage system H protein); A0A182PSR1 (Glutamate dehydrogenase); A0A182PTR5 (Uncharacterized protein); A0A182PVJ2 (NADPH:adrenodoxin oxidoreductase, mitochondrial)
Glycine decarboxylation via glycine cleavage system, and Ammonia ligase activity: A0A182PA28 (Glutamine synthetase); A0A182PBG1 (Glycine cleavage system P protein); A0A182PCW4 (ANK_REP_REGION domain-containing protein); A0A182PNH5 (Glutamine synthetase); A0A182PR60 (Aminomethyltransferase); A0A182PRX5 (Glycine cleavage system H protein); A0A182PTR5 (Uncharacterized protein)
Elongator holoenzyme complex: A0A182PAU5 (Elongator complex protein 3); A0A182PF30 (Elongator complex protein 1); A0A182PIG6 (Uncharacterized protein); A0A182PIP1 (Uncharacterized protein); A0A182PUI9 (Uncharacterized protein)
Electron transport from NADPH to Ferredoxin, and Oxidoreductase activity, acting on the CH-NH2 group of donors, NAD or NADP as acceptor: A0A182P4C8 (Uncharacterized protein); A0A182PE39 (2Fe-2S ferredoxin-type domain-containing protein); A0A182PEQ5 (Glutamine amidotransferase type-2 domain-containing protein); A0A182PIW5 (2Fe-2S ferredoxin-type domain-containing protein); A0A182PSR1 (Glutamate dehydrogenase); A0A182PVJ2 (NADPH:adrenodoxin oxidoreductase, mitochondrial)
Proline metabolic process: A0A182P2P6 (Uncharacterized protein); A0A182P2P7 (Proline dehydrogenase); A0A182P967 (Delta-1-pyrroline-5-carboxylate synthase); A0A182PBC3 (Pyrroline-5-carboxylate reductase); A0A182PEL4 (Pyrroline-5-carboxylate reductase); A0A182PG78 (Delta-1-pyrroline-5-carboxylate dehydrogenase); A0A182PNT7 (Uncharacterized protein)
Glycine, serine and threonine metabolism, and FMN-dependent dehydrogenase: A0A182P0N4 (Uncharacterized protein); A0A182P1A6 (Serine--pyruvate aminotransferase); A0A182P4H6 (Methyltransf_25 domain-containing protein); A0A182P5V5 (Uncharacterized protein); A0A182P8W5 (Serine--pyruvate aminotransferase); A0A182P9P9 (Uncharacterized protein); A0A182PAE4 (Uncharacterized protein); A0A182PAG1 (5-aminolevulinate synthase); A0A182PAS6 (Uncharacterized protein); A0A182PBN0 (Uncharacterized protein); A0A182PC05 (Epimerase domain-containing protein); A0A182PGW8 (Uncharacterized protein); A0A182PJC0 (FMN hydroxy acid dehydrogenase domain-containing protein); A0A182PL20 (Aminotran_1_2 domain-containing protein); A0A182PLM6 (Uncharacterized protein); A0A182PR36 (DAO domain-containing protein); A0A182PR53 (DAO domain-containing protein); A0A182PS14 (PALP domain-containing protein); A0A182PSB6 (FMN hydroxy acid dehydrogenase domain-containing protein); A0A182PSU0 (Uncharacterized protein); A0A182PSY7 (Uncharacterized protein); A0A182PTS6 (Beta_elim_lyase domain-containing protein); A0A182PUZ4 (Aminotran_1_2 domain-containing protein); A0A182PUZ5 (Uncharacterized protein); A0A182PWA7 (Phosphoserine aminotransferase); A0A240PNC1 (Uncharacterized protein); A0A240PPR0 (Uncharacterized protein)
Mixed, incl. Glyoxylate metabolic process, and L-serine biosynthetic process: A0A182P1A6 (Serine--pyruvate aminotransferase); A0A182P5V5 (Uncharacterized protein); A0A182P8W5 (Serine--pyruvate aminotransferase); A0A182P9P9 (Uncharacterized protein); A0A182PAE4 (Uncharacterized protein); A0A182PAS6 (Uncharacterized protein); A0A182PBN0 (Uncharacterized protein); A0A182PGW8 (Uncharacterized protein); A0A182PJC0 (FMN hydroxy acid dehydrogenase domain-containing protein); A0A182PL20 (Aminotran_1_2 domain-containing protein); A0A182PLM6 (Uncharacterized protein); A0A182PSB6 (FMN hydroxy acid dehydrogenase domain-containing protein); A0A182PSU0 (Uncharacterized protein); A0A182PSY7 (Uncharacterized protein); A0A182PWA7 (Phosphoserine aminotransferase); A0A240PNC1 (Uncharacterized protein); A0A240PPR0 (Uncharacterized protein)
Glyoxylate metabolic process, and FMN-dependent dehydrogenase: A0A182P1A6 (Serine--pyruvate aminotransferase); A0A182P5V5 (Uncharacterized protein); A0A182P8W5 (Serine--pyruvate aminotransferase); A0A182PAS6 (Uncharacterized protein); A0A182PGW8 (Uncharacterized protein); A0A182PJC0 (FMN hydroxy acid dehydrogenase domain-containing protein); A0A182PL20 (Aminotran_1_2 domain-containing protein); A0A182PSB6 (FMN hydroxy acid dehydrogenase domain-containing protein); A0A240PNC1 (Uncharacterized protein); A0A240PPR0 (Uncharacterized protein)
FMN-dependent dehydrogenase, and Glyoxylate reductase activity: A0A182P8W5 (Serine--pyruvate aminotransferase); A0A182PGW8 (Uncharacterized protein); A0A182PJC0 (FMN hydroxy acid dehydrogenase domain-containing protein); A0A182PSB6 (FMN hydroxy acid dehydrogenase domain-containing protein); A0A240PNC1 (Uncharacterized protein)
Threonine catabolic process, and D-Arginine and D-ornithine metabolism: A0A182P0N4 (Uncharacterized protein); A0A182P4H6 (Methyltransf_25 domain-containing protein); A0A182PAG1 (5-aminolevulinate synthase); A0A182PC05 (Epimerase domain-containing protein); A0A182PR36 (DAO domain-containing protein); A0A182PR53 (DAO domain-containing protein); A0A182PS14 (PALP domain-containing protein); A0A182PTS6 (Beta_elim_lyase domain-containing protein); A0A182PUZ4 (Aminotran_1_2 domain-containing protein); A0A182PUZ5 (Uncharacterized protein)
D-Arginine and D-ornithine metabolism, and Heme biosynthesis: A0A182P0N4 (Uncharacterized protein); A0A182P4H6 (Methyltransf_25 domain-containing protein); A0A182PAG1 (5-aminolevulinate synthase); A0A182PR36 (DAO domain-containing protein); A0A182PR53 (DAO domain-containing protein)
Nucleobase biosynthetic process, and One carbon pool by folate: A0A182P0S6 (NADH-cytochrome b5 reductase); A0A182P0T9 (Uncharacterized protein); A0A182P257 (Uncharacterized protein); A0A182P299 (Amidophosphoribosyltransferase); A0A182P2E2 (MGS domain-containing protein); A0A182P4C4 (Trifunctional purine biosynthetic protein adenosine-3); A0A182P5N1 (FAD-binding FR-type domain-containing protein); A0A182P884 (CN hydrolase domain-containing protein); A0A182P9W4 (Myb_DNA-bind_5 domain-containing protein); A0A182PA30 (Uncharacterized protein); A0A182PA48 (Adenylosuccinate lyase); A0A182PAH0 (Uncharacterized protein); A0A182PCL4 (Uncharacterized protein); A0A182PE24 (Glutamine amidotransferase type-1 domain-containing protein); A0A182PFG0 (Uncharacterized protein); A0A182PI33 (Dihydropyrimidine dehydrogenase [NADP(+)]); A0A182PIT4 (Uncharacterized protein); A0A182PNG5 (Uncharacterized protein); A0A182PRI2 (Dihydroorotate dehydrogenase (quinone), mitochondrial); A0A182PRX7 (Uncharacterized protein); A0A182PSV1 (Uncharacterized protein); A0A182PVB4 (Uncharacterized protein); A0A182PVG0 (Serine hydroxymethyltransferase); A0A182PW19 (Uncharacterized protein); A0A182PWP9 (Uncharacterized protein); A0A182PX06 (Uncharacterized protein); A0A182PX07 (Uncharacterized protein)
Purine nucleobase biosynthetic process, and Cyclohydrolase activity: A0A182P257 (Uncharacterized protein); A0A182P299 (Amidophosphoribosyltransferase); A0A182P2E2 (MGS domain-containing protein); A0A182P4C4 (Trifunctional purine biosynthetic protein adenosine-3); A0A182P9W4 (Myb_DNA-bind_5 domain-containing protein); A0A182PA48 (Adenylosuccinate lyase); A0A182PE24 (Glutamine amidotransferase type-1 domain-containing protein); A0A182PSV1 (Uncharacterized protein); A0A182PVB4 (Uncharacterized protein); A0A182PVG0 (Serine hydroxymethyltransferase); A0A182PX06 (Uncharacterized protein); A0A182PX07 (Uncharacterized protein)
De novo IMP biosynthetic process, and Purine biosynthesis: A0A182P299 (Amidophosphoribosyltransferase); A0A182P2E2 (MGS domain-containing protein); A0A182P4C4 (Trifunctional purine biosynthetic protein adenosine-3); A0A182PA48 (Adenylosuccinate lyase); A0A182PE24 (Glutamine amidotransferase type-1 domain-containing protein); A0A182PX06 (Uncharacterized protein); A0A182PX07 (Uncharacterized protein)
Pyrimidine nucleobase biosynthetic process, and Oxidoreductase FAD-binding domain: A0A182P0S6 (NADH-cytochrome b5 reductase); A0A182P0T9 (Uncharacterized protein); A0A182P5N1 (FAD-binding FR-type domain-containing protein); A0A182P884 (CN hydrolase domain-containing protein); A0A182PA30 (Uncharacterized protein); A0A182PAH0 (Uncharacterized protein); A0A182PCL4 (Uncharacterized protein); A0A182PFG0 (Uncharacterized protein); A0A182PI33 (Dihydropyrimidine dehydrogenase [NADP(+)]); A0A182PRI2 (Dihydroorotate dehydrogenase (quinone), mitochondrial); A0A182PW19 (Uncharacterized protein); A0A182PWP9 (Uncharacterized protein)
Oxidoreductase FAD-binding domain, and Pyrimidine biosynthesis: A0A182P0S6 (NADH-cytochrome b5 reductase); A0A182P0T9 (Uncharacterized protein); A0A182PCL4 (Uncharacterized protein); A0A182PRI2 (Dihydroorotate dehydrogenase (quinone), mitochondrial); A0A182PWP9 (Uncharacterized protein)
Mixed, incl. Alpha-amino acid biosynthetic process, and Polyamine biosynthetic process: A0A182NZK9 (Uncharacterized protein); A0A182P035 (Uncharacterized protein); A0A182P0M7 (N2227 domain-containing protein); A0A182P0V3 (Uncharacterized protein); A0A182P0V5 (Uncharacterized protein); A0A182P3L2 (M20_dimer domain-containing protein); A0A182P494 (Uncharacterized protein); A0A182P4N2 (Hcy-binding domain-containing protein); A0A182P5D8 (Uncharacterized protein); A0A182P5T4 (Uncharacterized protein); A0A182P8J3 (Tyrosine aminotransferase); A0A182PAR8 (Uncharacterized protein); A0A182PBA9 (Glutamine amidotransferase type-2 domain-containing protein); A0A182PBS1 (Uncharacterized protein); A0A182PBT0 (Uncharacterized protein); A0A182PCS1 (N-acetyltransferase domain-containing protein); A0A182PFX5 (Probable methylthioribulose-1-phosphate dehydratase); A0A182PGR2 (Methylthioribose-1-phosphate isomerase); A0A182PHJ8 (1,2-dihydroxy-3-keto-5-methylthiopentene dioxygenase); A0A182PI09 (Cystathionine beta-synthase); A0A182PJ04 (S-adenosylmethionine synthase); A0A182PJL8 (PABS domain-containing protein); A0A182PM67 (Adenosylhomocysteinase); A0A182PMR5 (Uncharacterized protein); A0A182PNN0 (DNA methyltransferase 2); A0A182PNZ0 (Uncharacterized protein); A0A182PPC4 (Adenosylhomocysteinase); A0A182PQF1 (Uncharacterized protein); A0A182PQR5 (Arginase); A0A182PQW9 (Uncharacterized protein); A0A182PQX0 (Uncharacterized protein); A0A182PQX1 (Uncharacterized protein); A0A182PRY0 (Aminotran_1_2 domain-containing protein); A0A182PTL5 (Uncharacterized protein); A0A182PTR1 (APH domain-containing protein); A0A182PU08 (Aminoacylase); A0A182PU92 (Uncharacterized protein); A0A182PUC0 (Uncharacterized protein); A0A182PUH0 (Glutamine amidotransferase type-2 domain-containing protein); A0A182PUQ9 (Amine oxidase); A0A182PV07 (Uncharacterized protein)
Mixed, incl. Ornithine metabolic process, and Carbon-nitrogen ligase activity, with glutamine as amido-N-donor: A0A182P035 (Uncharacterized protein); A0A182P0M7 (N2227 domain-containing protein); A0A182P0V3 (Uncharacterized protein); A0A182P0V5 (Uncharacterized protein); A0A182P3L2 (M20_dimer domain-containing protein); A0A182P494 (Uncharacterized protein); A0A182P5D8 (Uncharacterized protein); A0A182P5T4 (Uncharacterized protein); A0A182PBA9 (Glutamine amidotransferase type-2 domain-containing protein); A0A182PBS1 (Uncharacterized protein); A0A182PBT0 (Uncharacterized protein); A0A182PCS1 (N-acetyltransferase domain-containing protein); A0A182PJL8 (PABS domain-containing protein); A0A182PMR5 (Uncharacterized protein); A0A182PNZ0 (Uncharacterized protein); A0A182PQR5 (Arginase); A0A182PQW9 (Uncharacterized protein); A0A182PQX0 (Uncharacterized protein); A0A182PQX1 (Uncharacterized protein); A0A182PRY0 (Aminotran_1_2 domain-containing protein); A0A182PTL5 (Uncharacterized protein); A0A182PU08 (Aminoacylase); A0A182PUH0 (Glutamine amidotransferase type-2 domain-containing protein); A0A182PUQ9 (Amine oxidase); A0A182PV07 (Uncharacterized protein)
Mixed, incl. Ornithine metabolic process, and Glutamine binding: A0A182P0V3 (Uncharacterized protein); A0A182P0V5 (Uncharacterized protein); A0A182P494 (Uncharacterized protein); A0A182P5T4 (Uncharacterized protein); A0A182PBT0 (Uncharacterized protein); A0A182PCS1 (N-acetyltransferase domain-containing protein); A0A182PJL8 (PABS domain-containing protein); A0A182PMR5 (Uncharacterized protein); A0A182PNZ0 (Uncharacterized protein); A0A182PQR5 (Arginase); A0A182PQW9 (Uncharacterized protein); A0A182PQX0 (Uncharacterized protein); A0A182PQX1 (Uncharacterized protein); A0A182PTL5 (Uncharacterized protein); A0A182PU08 (Aminoacylase); A0A182PUQ9 (Amine oxidase); A0A182PV07 (Uncharacterized protein)
Ornithine metabolic process, and Glutamine binding: A0A182P0V3 (Uncharacterized protein); A0A182P0V5 (Uncharacterized protein); A0A182P494 (Uncharacterized protein); A0A182P5T4 (Uncharacterized protein); A0A182PBT0 (Uncharacterized protein); A0A182PJL8 (PABS domain-containing protein); A0A182PMR5 (Uncharacterized protein); A0A182PNZ0 (Uncharacterized protein); A0A182PQR5 (Arginase); A0A182PU08 (Aminoacylase); A0A182PV07 (Uncharacterized protein)
Arginine catabolic process, and Polyamine biosynthesis: A0A182P494 (Uncharacterized protein); A0A182PBT0 (Uncharacterized protein); A0A182PJL8 (PABS domain-containing protein); A0A182PNZ0 (Uncharacterized protein); A0A182PQR5 (Arginase)
Asparagine metabolic process, and 2-aminoadipate transaminase activity: A0A182P5D8 (Uncharacterized protein); A0A182PBA9 (Glutamine amidotransferase type-2 domain-containing protein); A0A182PBS1 (Uncharacterized protein); A0A182PRY0 (Aminotran_1_2 domain-containing protein); A0A182PUH0 (Glutamine amidotransferase type-2 domain-containing protein)
Sulfur amino acid biosynthetic process, and One-carbon metabolism: A0A182NZK9 (Uncharacterized protein); A0A182P4N2 (Hcy-binding domain-containing protein); A0A182P8J3 (Tyrosine aminotransferase); A0A182PFX5 (Probable methylthioribulose-1-phosphate dehydratase); A0A182PGR2 (Methylthioribose-1-phosphate isomerase); A0A182PHJ8 (1,2-dihydroxy-3-keto-5-methylthiopentene dioxygenase); A0A182PI09 (Cystathionine beta-synthase); A0A182PJ04 (S-adenosylmethionine synthase); A0A182PM67 (Adenosylhomocysteinase); A0A182PPC4 (Adenosylhomocysteinase); A0A182PQF1 (Uncharacterized protein); A0A182PTR1 (APH domain-containing protein); A0A182PU92 (Uncharacterized protein); A0A182PUC0 (Uncharacterized protein)
One-carbon metabolism, and Cysteine biosynthetic process: A0A182NZK9 (Uncharacterized protein); A0A182P4N2 (Hcy-binding domain-containing protein); A0A182PI09 (Cystathionine beta-synthase); A0A182PJ04 (S-adenosylmethionine synthase); A0A182PM67 (Adenosylhomocysteinase); A0A182PPC4 (Adenosylhomocysteinase); A0A182PQF1 (Uncharacterized protein)
Mixed, incl. Calcineurin-mediated signaling, and PIH1, N-terminal: A0A182P3I8 (Uncharacterized protein); A0A182P445 (Uncharacterized protein); A0A182PEQ4 (Uncharacterized protein); A0A182PF52 (TPR_REGION domain-containing protein); A0A182PLM7 (Uncharacterized protein); A0A182PRH5 (Uncharacterized protein)
Lipoic acid metabolism, and Aminomethyltransferase folate-binding domain: A0A182NZF8 (Uncharacterized protein); A0A182P7U0 (Putative lipoyltransferase 2, mitochondrial); A0A182P8H4 (Lipoyl synthase, mitochondrial); A0A182PGD9 (BPL/LPL catalytic domain-containing protein); A0A182PGE0 (Hydrolase_4 domain-containing protein); A0A182PLY4 (Uncharacterized protein); A0A182PRX6 (Uncharacterized protein)
Mixed, incl. Pyridoxal phosphate-dependent decarboxylase, and Tyrosinase copper-binding domain: A0A182NZH2 (Uncharacterized protein); A0A182NZM3 (Aminotran_1_2 domain-containing protein); A0A182P067 (Uncharacterized protein); A0A182P203 (Uncharacterized protein); A0A182P206 (Uncharacterized protein); A0A182P3E3 (THAP-type domain-containing protein); A0A182P725 (Uncharacterized protein); A0A182P7S9 (Dopamine N-acetyltransferase); A0A182P8A6 (Uncharacterized protein); A0A182PCM1 (Uncharacterized protein); A0A182PDE3 (Uncharacterized protein); A0A182PDE4 (Uncharacterized protein); A0A182PFQ8 (Uncharacterized protein); A0A182PGA9 (Prophenoloxidase 3); A0A182PH63 (Kynurenine 3-monooxygenase); A0A182PHD7 (Aldehyde dehydrogenase); A0A182PIV8 (Uncharacterized protein); A0A182PJ14 (Kynurenine formamidase); A0A182PJY2 (Prophenoloxidase 2); A0A182PRY2 (Uncharacterized protein); A0A182PUE8 (Flavin-containing monooxygenase); A0A182PUE9 (Flavin-containing monooxygenase); A0A182PUN6 (Cysteine dioxygenase); A0A182PUY7 (Tryptophan 2,3-dioxygenase); A0A240PK95 (Prophenoloxidase 7); A0A240PND6 (Prophenoloxidase 6); A0A240PPS4 (Prophenoloxidase 5)
Mixed, incl. Tyrosinase copper-binding domain, and Kynurenine metabolic process: A0A182NZM3 (Aminotran_1_2 domain-containing protein); A0A182P067 (Uncharacterized protein); A0A182P203 (Uncharacterized protein); A0A182P206 (Uncharacterized protein); A0A182P7S9 (Dopamine N-acetyltransferase); A0A182PDE3 (Uncharacterized protein); A0A182PDE4 (Uncharacterized protein); A0A182PGA9 (Prophenoloxidase 3); A0A182PH63 (Kynurenine 3-monooxygenase); A0A182PJ14 (Kynurenine formamidase); A0A182PJY2 (Prophenoloxidase 2); A0A182PRY2 (Uncharacterized protein); A0A182PUE9 (Flavin-containing monooxygenase); A0A182PUY7 (Tryptophan 2,3-dioxygenase); A0A240PK95 (Prophenoloxidase 7); A0A240PND6 (Prophenoloxidase 6); A0A240PPS4 (Prophenoloxidase 5)
Tyrosine decarboxylase activity, and Catechol oxidase activity: A0A182P203 (Uncharacterized protein); A0A182P206 (Uncharacterized protein); A0A182PGA9 (Prophenoloxidase 3); A0A182PJY2 (Prophenoloxidase 2); A0A240PND6 (Prophenoloxidase 6)
Kynurenine metabolic process, and L-dopa decarboxylase activity: A0A182NZM3 (Aminotran_1_2 domain-containing protein); A0A182PDE3 (Uncharacterized protein); A0A182PH63 (Kynurenine 3-monooxygenase); A0A182PJ14 (Kynurenine formamidase); A0A182PRY2 (Uncharacterized protein); A0A182PUY7 (Tryptophan 2,3-dioxygenase)
Mixed, incl. TauD/TfdA-like domain, and Histidine catabolism: A0A182NZH2 (Uncharacterized protein); A0A182P3E3 (THAP-type domain-containing protein); A0A182PCM1 (Uncharacterized protein); A0A182PFQ8 (Uncharacterized protein); A0A182PHD7 (Aldehyde dehydrogenase); A0A182PUE8 (Flavin-containing monooxygenase)
Valine, leucine and isoleucine degradation, and Beta-oxidation of pristanoyl-CoA: A0A182P0Z6 (Uncharacterized protein); A0A182P1F2 (Uncharacterized protein); A0A182P2N2 (Uncharacterized protein); A0A182P2V5 (3-hydroxy-3-methylglutaryl coenzyme A synthase); A0A182P2Z9 (SCP2 domain-containing protein); A0A182P3V5 (Uncharacterized protein); A0A182P413 (Aldedh domain-containing protein); A0A182P432 (ETF domain-containing protein); A0A182P4B5 (Uncharacterized protein); A0A182P4C1 (Uncharacterized protein); A0A182P4T4 (Acyl-coenzyme A oxidase); A0A182P505 (Uncharacterized protein); A0A182P6Q8 (FAD-binding PCMH-type domain-containing protein); A0A182P7H8 (Uncharacterized protein); A0A182P7I3 (Uncharacterized protein); A0A182P883 (Uncharacterized protein); A0A182P965 (Uncharacterized protein); A0A182P982 (Aldedh domain-containing protein); A0A182P9K9 (Uncharacterized protein); A0A182PA42 (Choline acetyltransferase); A0A182PCI8 (Uncharacterized protein); A0A182PCZ0 (Acyl-coenzyme A oxidase); A0A182PDI2 (Acetyl-coenzyme A synthetase); A0A182PDJ5 (Fe-ADH domain-containing protein); A0A182PDK0 (Uncharacterized protein); A0A182PDX8 (Uncharacterized protein); A0A182PEX0 (Uncharacterized protein); A0A182PF42 (Uncharacterized protein); A0A182PG53 (Aldedh domain-containing protein); A0A182PGE7 (DUF3730 domain-containing protein); A0A182PH13 (Uncharacterized protein); A0A182PHH0 (3-hydroxyisobutyrate dehydrogenase); A0A182PHN8 (Uncharacterized protein); A0A182PI81 (Acyl-coenzyme A oxidase); A0A182PIT8 (Uncharacterized protein); A0A182PIT9 (TPR_REGION domain-containing protein); A0A182PJ65 (Uncharacterized protein); A0A182PJF8 (Uncharacterized protein); A0A182PJP5 (Uncharacterized protein); A0A182PKJ9 (DUF4097 domain-containing protein); A0A182PLF1 (SCP2 domain-containing protein); A0A182PLF7 (AcetylCoA_hyd_C domain-containing protein); A0A182PNH1 (PWWP domain-containing protein); A0A182PNM2 (SCP2 domain-containing protein); A0A182PNM3 (Uncharacterized protein); A0A182PNM7 (3-hydroxyisobutyryl-CoA hydrolase, mitochondrial); A0A182PPA5 (Electron transfer flavoprotein-ubiquinone oxidoreductase); A0A182PQL4 (Uncharacterized protein); A0A182PQV0 (Uncharacterized protein); A0A182PQX8 (Uncharacterized protein); A0A182PR27 (PDZ_6 domain-containing protein); A0A182PS24 (Aldedh domain-containing protein); A0A182PSJ1 (Uncharacterized protein); A0A182PST4 (ETF domain-containing protein); A0A182PSU3 (Uncharacterized protein); A0A182PTI1 (SH3 domain-containing protein); A0A182PTL4 (Uncharacterized protein); A0A240PK91 (Uncharacterized protein)
Valine, leucine and isoleucine degradation, and Beta-oxidation of pristanoyl-CoA: A0A182P0Z6 (Uncharacterized protein); A0A182P1F2 (Uncharacterized protein); A0A182P2N2 (Uncharacterized protein); A0A182P2V5 (3-hydroxy-3-methylglutaryl coenzyme A synthase); A0A182P2Z9 (SCP2 domain-containing protein); A0A182P3V5 (Uncharacterized protein); A0A182P413 (Aldedh domain-containing protein); A0A182P4B5 (Uncharacterized protein); A0A182P4C1 (Uncharacterized protein); A0A182P4T4 (Acyl-coenzyme A oxidase); A0A182P505 (Uncharacterized protein); A0A182P7H8 (Uncharacterized protein); A0A182P7I3 (Uncharacterized protein); A0A182P883 (Uncharacterized protein); A0A182P982 (Aldedh domain-containing protein); A0A182P9K9 (Uncharacterized protein); A0A182PA42 (Choline acetyltransferase); A0A182PCI8 (Uncharacterized protein); A0A182PCZ0 (Acyl-coenzyme A oxidase); A0A182PDI2 (Acetyl-coenzyme A synthetase); A0A182PDJ5 (Fe-ADH domain-containing protein); A0A182PDK0 (Uncharacterized protein); A0A182PEX0 (Uncharacterized protein); A0A182PF42 (Uncharacterized protein); A0A182PG53 (Aldedh domain-containing protein); A0A182PGE7 (DUF3730 domain-containing protein); A0A182PH13 (Uncharacterized protein); A0A182PHH0 (3-hydroxyisobutyrate dehydrogenase); A0A182PHN8 (Uncharacterized protein); A0A182PI81 (Acyl-coenzyme A oxidase); A0A182PIT8 (Uncharacterized protein); A0A182PIT9 (TPR_REGION domain-containing protein); A0A182PJ65 (Uncharacterized protein); A0A182PJF8 (Uncharacterized protein); A0A182PJP5 (Uncharacterized protein); A0A182PKJ9 (DUF4097 domain-containing protein); A0A182PLF1 (SCP2 domain-containing protein); A0A182PLF7 (AcetylCoA_hyd_C domain-containing protein); A0A182PNH1 (PWWP domain-containing protein); A0A182PNM2 (SCP2 domain-containing protein); A0A182PNM3 (Uncharacterized protein); A0A182PNM7 (3-hydroxyisobutyryl-CoA hydrolase, mitochondrial); A0A182PQL4 (Uncharacterized protein); A0A182PQV0 (Uncharacterized protein); A0A182PQX8 (Uncharacterized protein); A0A182PR27 (PDZ_6 domain-containing protein); A0A182PS24 (Aldedh domain-containing protein); A0A182PSJ1 (Uncharacterized protein); A0A182PSU3 (Uncharacterized protein); A0A182PTI1 (SH3 domain-containing protein); A0A182PTL4 (Uncharacterized protein); A0A240PK91 (Uncharacterized protein)
